Pyruvate metabolism - Paenibacillus mucilaginosus KNP414
KEGG pathway pms00620
Organism: Paenibacillus mucilaginosus KNP414 (Prokaryotes > Bacteria > Bacilli > Paenibacillus)
Projected from a reference pathway through KEGG orthologs, so not all of it need apply to this organism.
Class: Metabolism > Carbohydrate metabolism

Pyruvate oxidation, pyruvate => acetyl-CoA (module M00307, complete in this genome):
1. Pyruvate + Thiamin diphosphate => 2-(alpha-Hydroxyethyl)thiamine diphosphate. Pyruvate + Thiamin diphosphate <=> 2-(alpha-Hydroxyethyl)thiamine diphosphate + CO2 (R00014, EC 1.2.4.1). Catalysed by pyruvate dehydrogenase E1 component subunit alpha: pdhA (KNP414_06349); pyruvate dehydrogenase E1 component subunit beta: pdhB (KNP414_06348).
2. 2-(alpha-Hydroxyethyl)thiamine diphosphate + Enzyme N6-(lipoyl)lysine <=> [Dihydrolipoyllysine-residue acetyltransferase] S-acetyldihydrolipoyllysine + Thiamin diphosphate (R03270, EC 1.2.4.1). Catalysed by pyruvate dehydrogenase E1 component subunit alpha: pdhA; pyruvate dehydrogenase E1 component subunit beta: pdhB.
3. [Dihydrolipoyllysine-residue acetyltransferase] S-acetyldihydrolipoyllysine <=> Acetyl-CoA + Enzyme N6-(dihydrolipoyl)lysine. Acetyl-CoA + Enzyme N6-(dihydrolipoyl)lysine <=> CoA + [Dihydrolipoyllysine-residue acetyltransferase] S-acetyldihydrolipoyllysine (R02569, EC 2.3.1.12). Catalysed by pyruvate dehydrogenase E2 component (dihydrolipoyllysine-residue acetyltransferase): KNP414_06347.
  Alternative to steps 1-3: Pyruvate => Acetyl-CoA. Pyruvate + CoA + NAD+ <=> Acetyl-CoA + CO2 + NADH + H+ (R00209, EC 1.2.1.104). Catalysed by pyruvate dehydrogenase E1 component subunit alpha: pdhA; pyruvate dehydrogenase E1 component subunit beta: pdhB; dihydrolipoyl dehydrogenase: bfmBC (KNP414_02693), pdhD (KNP414_06346); pyruvate dehydrogenase E2 component (dihydrolipoyllysine-residue acetyltransferase): KNP414_06347. Alternatively: 2 Reduced ferredoxin + Acetyl-CoA + CO2 + 2 H+ <=> 2 Oxidized ferredoxin + Pyruvate + CoA (R01196, EC 1.2.7.1, 1.2.7.11). Catalysed by pyruvate ferredoxin oxidoreductase alpha subunit: KNP414_03247; pyruvate ferredoxin oxidoreductase gamma subunit: KNP414_03246; 2-oxoglutarate/2-oxoacid ferredoxin oxidoreductase subunit alpha: KNP414_05731; 2-oxoglutarate/2-oxoacid ferredoxin oxidoreductase subunit beta: KNP414_05730.
4. Enzyme N6-(dihydrolipoyl)lysine <=> Enzyme N6-(lipoyl)lysine. Enzyme N6-(dihydrolipoyl)lysine + NAD+ <=> Enzyme N6-(lipoyl)lysine + NADH + H+ (R07618, EC 1.8.1.4). Catalysed by dihydrolipoyl dehydrogenase: bfmBC, pdhD.

Phosphate acetyltransferase-acetate kinase pathway, acetyl-CoA => acetate (module M00579, complete in this genome):
1. Acetyl-CoA <=> Acetyl phosphate. Acetyl-CoA + Orthophosphate <=> CoA + Acetyl phosphate (R00230, EC 2.3.1.8). Catalysed by putative phosphotransacetylase: KNP414_05729.
2. Acetyl phosphate <=> Acetate. ATP + Acetate <=> ADP + Acetyl phosphate (R00315, EC 2.7.2.1). Catalysed by acetate kinase: ackA (KNP414_04013).

CAM (Crassulacean acid metabolism), dark (module M00168, complete in this genome):
1. Phosphoenolpyruvate + CO2 => Oxaloacetate. Orthophosphate + Oxaloacetate <=> H2O + Phosphoenolpyruvate + CO2 (R00345, EC 4.1.1.31). Catalysed by phosphoenolpyruvate carboxylase: KNP414_07472.
2. Oxaloacetate <=> (S)-Malate. (S)-Malate + NAD+ <=> Oxaloacetate + NADH + H+ (R00342, EC 1.1.1.37). Catalysed by malate dehydrogenase: mdh (KNP414_01283).

Further reactions:
  Pyruvate <=> Phosphoenolpyruvate. ATP + Pyruvate + Orthophosphate <=> AMP + Phosphoenolpyruvate + Diphosphate (R00206, EC 2.7.9.1). Catalysed by pyruvate, orthophosphate dikinase: ppdK (KNP414_01329).
  Phosphoenolpyruvate => Pyruvate. ATP + Pyruvate <=> ADP + Phosphoenolpyruvate (R00200, EC 2.7.1.40). Catalysed by pyruvate kinase: pyk (KNP414_00474), pyk2 (KNP414_01277).
  Acetyl-CoA + Formate <=> Pyruvate. Acetyl-CoA + Formate <=> CoA + Pyruvate (R00212, EC 2.3.1.54). Catalysed by formate C-acetyltransferase: pflB (KNP414_01404).
  Acetate <=> Acetyl adenylate. ATP + Acetate <=> Diphosphate + Acetyl adenylate (R00316, EC 6.2.1.1). Catalysed by acetyl-CoA synthetase: acsA (KNP414_03909).
  Acetyl adenylate <=> Acetyl-CoA. Acetyl adenylate + CoA <=> AMP + Acetyl-CoA (R00236, EC 6.2.1.1). Catalysed by acetyl-CoA synthetase: acsA.
  Acetyl-CoA => Acetoacetyl-CoA. 2 Acetyl-CoA <=> CoA + Acetoacetyl-CoA (R00238, EC 2.3.1.9). Catalysed by acetyl-CoA C-acetyltransferase: atoB (KNP414_02583).
  (S)-Malate <=> Pyruvate. (S)-Malate + NAD+ <=> Pyruvate + CO2 + NADH + H+ (R00214, EC 1.1.1.38). Catalysed by malate dehydrogenase (oxaloacetate-decarboxylating): KNP414_00498.
  Acetyl-CoA => Malonyl-CoA. ATP + Acetyl-CoA + HCO3- <=> ADP + Orthophosphate + Malonyl-CoA (R00742, EC 6.4.1.2). Catalysed by acetyl-CoA carboxylase, biotin carboxylase subunit: accC1 (KNP414_02672); acetyl-CoA carboxylase carboxyl transferase subunit alpha: accA (KNP414_01276); acetyl-CoA carboxylase carboxyl transferase subunit beta: accD (KNP414_01275); acetyl-CoA carboxylase biotin carboxyl carrier protein: KNP414_02671.
  Acetyl-CoA => alpha-Isopropylmalate. alpha-Isopropylmalate + CoA <=> Acetyl-CoA + 3-Methyl-2-oxobutanoic acid + H2O (R01213, EC 2.3.3.13). Catalysed by 2-isopropylmalate synthase: KNP414_00603, leuA (KNP414_00741), KNP414_01628.
  Oxaloacetate <=> Phosphoenolpyruvate. ATP + Oxaloacetate <=> ADP + Phosphoenolpyruvate + CO2 (R00341, EC 4.1.1.49). Catalysed by phosphoenolpyruvate carboxykinase (ATP): pckA1 (KNP414_02444).
  Phosphoenolpyruvate => Pyruvate. Nucleoside triphosphate + Pyruvate <=> NDP + Phosphoenolpyruvate (R02320, EC 2.7.1.40). Catalysed by pyruvate kinase: pyk, pyk2.
  (S)-Malate <=> Fumarate. (S)-Malate <=> Fumarate + H2O (R01082, EC 4.2.1.2). Catalysed by fumarate hydratase, class I: fumA (KNP414_01287); fumarate hydratase, class II: fumC (KNP414_03033).
  (S)-Malate <=> Oxaloacetate. (S)-Malate + FAD <=> Oxaloacetate + FADH2 (R01257, EC 1.1.5.4). Catalysed by malate dehydrogenase (quinone): mqo (KNP414_02100).
  (S)-Lactate <=> Pyruvate. (S)-Lactate + NAD+ <=> Pyruvate + NADH + H+ (R00703, EC 1.1.1.27). Catalysed by L-lactate dehydrogenase: ldh (KNP414_03680), ldh2 (KNP414_05253).
  (S)-Lactate <=> (R)-Lactate (R01450, EC 5.1.2.1). Catalysed by lactate racemase: KNP414_00185.
  Ethanol <=> Acetaldehyde. Ethanol + NADP+ <=> Acetaldehyde + NADPH + H+ (R00746, EC 1.1.1.2). Catalysed by alcohol dehydrogenase (NADP+): adhC2 (KNP414_03146), adhA (KNP414_04556).
  Acetaldehyde <=> Acetyl-CoA. Acetaldehyde + CoA + NAD+ <=> Acetyl-CoA + NADH + H+ (R00228, EC 1.2.1.10). Catalysed by acetaldehyde dehydrogenase / alcohol dehydrogenase: adh2 (KNP414_01428); acetaldehyde dehydrogenase: KNP414_04362.
  Acetaldehyde <=> Acetate. Acetaldehyde + NAD+ + H2O <=> Acetate + NADH + H+ (R00710, EC 1.2.1.3). Catalysed by aldehyde dehydrogenase (NAD+): dhaS (KNP414_02599), ywdH (KNP414_03414).
  Ethanol <=> Acetaldehyde. Ethanol + NAD+ <=> Acetaldehyde + NADH + H+ (R00754, EC 1.1.1.1). Catalysed by S-(hydroxymethyl)glutathione dehydrogenase / alcohol dehydrogenase: adhB (KNP414_00819), adhB2 (KNP414_05429), adhB3 (KNP414_05608); acetaldehyde dehydrogenase / alcohol dehydrogenase: adh2.
  (R)-S-Lactoylglutathione => (R)-Lactate. (R)-S-Lactoylglutathione + H2O <=> Glutathione + (R)-Lactate (R01736, EC 3.1.2.6). Catalysed by hydroxyacylglutathione hydrolase: KNP414_00988.
  Methylglyoxal <=> (S)-Lactaldehyde. (S)-Lactaldehyde + NADP+ <=> Methylglyoxal + NADPH + H+ (R02260, EC 1.1.1.283). Catalysed by methylglyoxal/glyoxal reductase: yvgN (KNP414_03688), ytbE (KNP414_07911).
  (R)-S-Lactoylglutathione <=> Methylglyoxal. (R)-S-Lactoylglutathione <=> Glutathione + Methylglyoxal (R02530, EC 4.4.1.5). Catalysed by lactoylglutathione lyase: KNP414_00973, KNP414_02132, KNP414_03984, KNP414_04876.

Other genes on the map:
  KNP414_03014: D-isomer specific 2-hydroxyacid dehydrogenase NAD-binding protein [K00090; EC 1.1.1.79, 1.1.1.81, 1.1.1.215]

Compounds on the reference map, across all species:
Pyruvate; Acetyl-CoA; Acetate; Oxaloacetate; Succinate; Formate; Thiamin diphosphate; Phosphoenolpyruvate; Malonyl-CoA; Acetaldehyde; Fumarate; (S)-Malate; (S)-Lactate; Acetyl phosphate; (R)-Lactate; Acetoacetyl-CoA; (S)-Lactaldehyde; Ethanol; Methylglyoxal; (R)-Lactaldehyde; (R)-2-Hydroxybutane-1,2,4-tricarboxylate; (R)-2-Ethylmalate; alpha-Isopropylmalate; Acetylenedicarboxylate; (R)-S-Lactoylglutathione; 2-Hydroxyethylenedicarboxylate; 2-(alpha-Hydroxyethyl)thiamine diphosphate; Acetyl adenylate; 2-Propylmalate; Enzyme N6-(lipoyl)lysine; Enzyme N6-(dihydrolipoyl)lysine; [Dihydrolipoyllysine-residue acetyltransferase] S-acetyldihydrolipoyllysine

Modules complete in this genome:
  Phosphate acetyltransferase-acetate kinase pathway, acetyl-CoA => acetate (M00579)
  CAM (Crassulacean acid metabolism), dark (M00168)
  Pyruvate oxidation, pyruvate => acetyl-CoA (M00307)

Related pathways:
  Glycolysis / Gluconeogenesis; Citrate cycle (TCA cycle); Fatty acid biosynthesis; Alanine, aspartate and glutamate metabolism; Glycine, serine and threonine metabolism; Valine, leucine and isoleucine biosynthesis; Lysine biosynthesis; Glyoxylate and dicarboxylate metabolism; Propanoate metabolism; Butanoate metabolism; Nicotinate and nicotinamide metabolism; Biosynthesis of enediyne antibiotics
